Clusters of the STRING functional association network
Organism: Leptospira santarosai serovar Shermani str. LT 821

tRNA threonylcarbamoyladenosine modification, and Disulfide bond: tsaD, LSS_RS00155, tsaB, tsaE, LSS_RS00140, LSS_RS00130
Mixed, incl. DHHA1 domain, and Tail specific protease: LSS_RS05745, LSS_RS05725, LSS_RS05720, LSS_RS05705, recJ
CDP-alcohol phosphatidyltransferase, and Sodium ion transport: pssA, LSS_RS11010, asd, LSS_RS11020, LSS_RS08330
Mixed, incl. NADHX epimerase activity, and NUDIX hydrolase: LSS_RS11240, LSS_02929, LSS_RS11255, LSS_RS11260, LSS_RS02250, LSS_RS22380, LSS_RS22385
Mostly uncharacterized, incl. PLP-binding barrel, and NADP oxidoreductase coenzyme F420-dependent: LSS_RS09645, LSS_RS09640, LSS_RS09635, proC, LSS_14612, LSS_RS09610, mnmA, LSS_RS09600, LSS_RS09590, nhaC, LSS_RS09580, LSS_14662, LSS_RS09595, LSS_RS09615, LSS_22005
Mixed, incl. Pseudouridine synthase, RluA-like, conserved site, and Sulfur relay system: LSS_RS09610, mnmA, LSS_RS09600, LSS_RS09590, nhaC, LSS_RS09595, LSS_RS09615
Mixed, incl. PLP-binding barrel, and NADP oxidoreductase coenzyme F420-dependent: LSS_RS09645, LSS_RS09640, LSS_RS09635, proC, LSS_14612, LSS_22005
Mixed, incl. Ankyrin repeat-containing domain superfamily, and Tetratricopeptide repeats: LSS_RS14580, LSS_RS05540, LSS_RS05230, LSS_02297, hppA, LSS_RS11085, LSS_RS00835, LSS_RS04060, LSS_RS04080, LSS_RS04225, LSS_RS16555, LSS_RS16550, LSS_RS16545, LSS_RS16330, LSS_RS16305, LSS_RS13205, LSS_RS17795, LSS_RS17350, LSS_RS20340, LSS_RS07315, LSS_RS16165, LSS_RS16160, LSS_RS16150, LSS_RS16145, LSS_RS16140, LSS_RS16135, LSS_RS16130, LSS_RS16035, lfb1, LSS_RS15805, LSS_RS06395, LSS_RS06455, LSS_RS02325, LSS_RS04790, LSS_RS21940, LSS_RS04805, LSS_RS00260, LSS_RS00265, LSS_RS12440, LSS_RS12600, alaS, LSS_RS08410, LSS_RS10260, fabG, LSS_RS12390, LSS_RS17605, LSS_17220, LSS_RS12785, LSS_RS14215, LSS_RS16985, LSS_RS07890, LSS_RS07885, perRA, LSS_RS04795, LSS_22570, LSS_23000, LSS_23005, LSS_RS16410, LSS_23185
Mixed, incl. Ankyrin repeat-containing domain superfamily, and Tetratricopeptide repeats: LSS_RS05230, hppA, LSS_RS11085, LSS_RS00835, LSS_RS04060, LSS_RS04080, LSS_RS04225, LSS_RS16555, LSS_RS16550, LSS_RS16545, LSS_RS16330, LSS_RS13205, LSS_RS17350, LSS_RS20340, LSS_RS07315, LSS_RS16165, LSS_RS16160, LSS_RS16035, lfb1, LSS_RS15805, LSS_RS06395, LSS_RS06455, LSS_RS02325, LSS_RS04790, LSS_RS21940, LSS_RS04805, LSS_RS00260, LSS_RS00265, LSS_RS12440, LSS_RS12600, alaS, LSS_RS08410, LSS_RS10260, LSS_RS17605, LSS_17220, LSS_RS12785, LSS_RS14215, LSS_RS16985, LSS_RS07890, LSS_RS07885, perRA, LSS_RS04795, LSS_22570, LSS_23000, LSS_23005, LSS_RS16410, LSS_23185
Mixed, incl. Ankyrin repeat-containing domain superfamily, and Tetratricopeptide repeats: LSS_RS05230, hppA, LSS_RS11085, LSS_RS00835, LSS_RS04060, LSS_RS04080, LSS_RS04225, LSS_RS16555, LSS_RS16550, LSS_RS16545, LSS_RS16330, LSS_RS13205, LSS_RS07315, LSS_RS16035, lfb1, LSS_RS15805, LSS_RS06395, LSS_RS06455, LSS_RS02325, LSS_RS04790, LSS_RS21940, LSS_RS04805, LSS_RS00260, LSS_RS00265, LSS_RS12440, LSS_RS12600, alaS, LSS_RS08410, LSS_RS10260, LSS_RS17605, LSS_17220, LSS_RS12785, LSS_RS14215, LSS_RS16985, LSS_RS07890, LSS_RS07885, perRA, LSS_RS04795, LSS_22570, LSS_RS16410
Mixed, incl. ANK repeat, and Peptidase S1C: LSS_RS05230, LSS_RS00835, LSS_RS04060, LSS_RS04080, LSS_RS04225, LSS_RS16330, LSS_RS07315, LSS_RS16035, lfb1, LSS_RS15805, LSS_RS06395, LSS_RS06455, LSS_RS02325, LSS_RS04790, LSS_RS21940, LSS_RS04805, LSS_RS00260, LSS_RS00265, LSS_RS12440, LSS_RS12600, alaS, LSS_RS08410, LSS_RS10260, LSS_RS17605, LSS_17220, LSS_RS12785, LSS_RS14215, LSS_RS16985, LSS_RS07890, LSS_RS07885, perRA, LSS_RS04795, LSS_RS16410
Mixed, incl. ANK repeat, and Tetratricopeptide repeats: LSS_RS05230, LSS_RS00835, LSS_RS04060, LSS_RS04080, LSS_RS16330, LSS_RS16035, lfb1, LSS_RS15805, LSS_RS06395, LSS_RS06455, LSS_RS00260, LSS_RS00265, LSS_RS12440, LSS_RS12600, alaS, LSS_RS08410, LSS_RS10260, LSS_RS17605, LSS_17220, LSS_RS12785, LSS_RS14215, LSS_RS16985, LSS_RS07890, LSS_RS07885, perRA, LSS_RS16410
Mixed, incl. ANK repeat, and Protein folding: LSS_RS05230, LSS_RS00835, LSS_RS04060, LSS_RS04080, LSS_RS16330, LSS_RS16035, lfb1, LSS_RS15805, LSS_RS06395, LSS_RS06455, LSS_RS12440, LSS_RS12600, alaS, LSS_RS08410, LSS_RS10260, LSS_RS17605, LSS_17220, LSS_RS12785, LSS_RS14215, LSS_RS16985, LSS_RS16410
ANK repeat, and GMC oxidoreductase: LSS_RS04080, LSS_RS16330, LSS_RS16035, lfb1, LSS_RS12440, alaS, LSS_RS08410, LSS_RS10260, LSS_RS12785, LSS_RS16985, LSS_RS16410
ANK repeat: LSS_RS16330, LSS_RS16035, LSS_RS12440, LSS_RS08410, LSS_RS12785, LSS_RS16985
Mixed, incl. Rotamase, and Unfolded protein binding: LSS_RS00835, LSS_RS04060, LSS_RS06395, LSS_RS06455, LSS_RS12600, LSS_RS17605, LSS_17220
Mixed, incl. Peptidase S1C, and Glycerol kinase activity: LSS_RS04225, LSS_RS07315, LSS_RS02325, LSS_RS04790, LSS_RS21940, LSS_RS04805, LSS_RS04795
Mixed, incl. Sulfatase, N-terminal, and N-terminal half of MaoC dehydratase: LSS_RS14580, LSS_RS05540, LSS_02297, LSS_RS16305, LSS_RS17795, LSS_RS16150, LSS_RS16145, LSS_RS16140, LSS_RS16135, LSS_RS16130, fabG, LSS_RS12390
Sulfatase, N-terminal, and Beta-galactosidase complex: LSS_RS14580, LSS_RS05540, LSS_02297, LSS_RS16305, LSS_RS17795
N-terminal half of MaoC dehydratase, and Type I phosphodiesterase / nucleotide pyrophosphatase: LSS_RS16150, LSS_RS16145, LSS_RS16140, LSS_RS16135, LSS_RS16130
Mixed, incl. STAS domain, and Tetratricopeptide repeats: LSS_RS01870, LSS_RS01865, LSS_RS01860, LSS_RS01875, LSS_20890
Mixed, incl. ANK repeat: LSS_RS01340, LSS_RS01335, LSS_RS01330, LSS_RS21985, LSS_20855
Type 1 protein exporter, and Phosphoric diester hydrolase activity: LSS_RS15175, LSS_00989, LSS_RS15185, LSS_RS01230, LSS_RS01235
Mixed, incl. Stomatin/HflK family, and Peptidyl-proline modification: LSS_RS07325, LSS_RS07330, LSS_RS07335, LSS_RS07340, LSS_RS07345, LSS_RS07355, LSS_RS07360, LSS_RS07365
Mixed, incl. Thioredoxin domain, and Response to oxidative stress: LSS_RS14365, LSS_RS05680, LSS_RS03225, LSS_RS16655, LSS_RS16650, LSS_RS16645, trxB, trxA, lcpA, LSS_RS08105, LSS_RS08110, LSS_RS08120, LSS_RS08620, LSS_RS09420, msrB, LSS_18643, LSS_RS03515, LSS_RS03520, LSS_RS07160, LSS_21695, msrA
Thioredoxin domain, and Peptide-methionine (R)-S-oxide reductase activity: LSS_RS14365, LSS_RS05680, LSS_RS03225, trxB, trxA, lcpA, LSS_RS08105, LSS_RS08110, LSS_RS08120, LSS_RS08620, LSS_RS09420, msrB, msrA
Thioredoxin, and Peptide-methionine (R)-S-oxide reductase activity: LSS_RS14365, LSS_RS05680, LSS_RS08620, msrB, msrA
Mixed, incl. Ribonucleoside-diphosphate reductase activity: LSS_18643, LSS_RS03515, LSS_RS03520, LSS_RS07160, LSS_21695
Mixed, incl. Protease Do-like, PDZ domain, and Peptidase M48: LSS_RS18150, LSS_RS18145, LSS_RS18140, htpX, LSS_RS18125, LSS_RS18120
Mixed, incl. DnaJ domain, and Signal: LSS_RS08720, LSS_RS08725, LSS_RS08745, LSS_RS08750, LSS_21855
Mixed, incl. Oxidoreductase activity, acting on NAD(P)H, quinone or similar compound as acceptor, and Hexose catabolic process: LSS_RS11200, LSS_RS03100, LSS_RS21935, nuoA, nuoB, nuoC, nuoD, nuoE, nuoF, nuoH, LSS_RS03170, nuoK, nuoL, LSS_RS03185, nuoN, LSS_RS03265, LSS_RS03275, LSS_RS03280, LSS_RS03285, LSS_RS03290, LSS_RS03295, LSS_RS03300, LSS_RS04065, LSS_RS21485, LSS_RS16825, LSS_RS16820, LSS_RS16815, LSS_RS16810, LSS_RS16805, LSS_RS16800, LSS_RS16795, LSS_RS16525, nuoI, LSS_RS01790, LSS_RS06390, LSS_RS02320, LSS_13334
Oxidoreductase activity, acting on NAD(P)H, quinone or similar compound as acceptor, and Hexose catabolic process: LSS_RS11200, LSS_RS03100, LSS_RS21935, nuoA, nuoB, nuoC, nuoD, nuoE, nuoF, nuoH, LSS_RS03170, nuoK, nuoL, LSS_RS03185, nuoN, LSS_RS04065, LSS_RS21485, LSS_RS16825, LSS_RS16820, LSS_RS16815, LSS_RS16810, LSS_RS16805, LSS_RS16800, LSS_RS16795, LSS_RS16525, nuoI, LSS_RS01790, LSS_RS06390
Oxidoreductase activity, acting on NAD(P)H, quinone or similar compound as acceptor, and RNA recognition motif: LSS_RS11200, LSS_RS03100, LSS_RS21935, nuoA, nuoB, nuoC, nuoD, nuoE, nuoF, nuoH, LSS_RS03170, nuoK, nuoL, LSS_RS03185, nuoN, LSS_RS04065, LSS_RS16525, nuoI, LSS_RS01790, LSS_RS06390
Oxidoreductase activity, acting on NAD(P)H, quinone or similar compound as acceptor: nuoA, nuoB, nuoC, nuoD, nuoE, nuoF, nuoH, LSS_RS03170, nuoK, nuoL, LSS_RS03185, nuoN, LSS_RS16525, nuoI
Quinone, and Proton-conducting membrane transporter: nuoA, nuoC, nuoD, nuoH, LSS_RS03170, nuoK, nuoL, LSS_RS03185, nuoN
Respiratory electron transport chain: LSS_RS16820, LSS_RS16815, LSS_RS16805, LSS_RS16800, LSS_RS16795
Mixed, incl. Peptidase M16, C-terminal, and Beta-lactamase superfamily domain: LSS_RS03275, LSS_RS03280, LSS_RS03285, LSS_RS03290, LSS_RS03295, LSS_RS03300
Mixed, incl. Heme binding, and Heme biosynthetic process: lsa16, LSS_RS05020, LSS_RS05015, LSS_RS05010, nrfD, LSS_RS05000, LSS_RS01610, ctaD, coxB, LSS_RS01595, LSS_07989, LSS_07994, LSS_RS01585, ctaB, LSS_RS09835, LSS_RS09840, ccoN, ccoO, LSS_RS09855, LSS_RS09860, ccoG, LSS_RS09875, ccoS, LSS_RS09885, LSS_RS09890, LSS_RS16235, LSS_RS15580, LSS_RS04995, LSS_RS09870
Heme binding, and Heme biosynthetic process: lsa16, LSS_RS05020, LSS_RS05015, LSS_RS05010, nrfD, LSS_RS05000, LSS_RS01610, ctaD, coxB, LSS_RS01595, LSS_RS01585, ctaB, LSS_RS16235, LSS_RS15580, LSS_RS04995
Copper, and SCO1/SenC: LSS_RS01610, ctaD, coxB, LSS_RS01595, LSS_RS16235
